One subsystem of EMBL GEMs Bacillus akibai JCM 9157, a genome-scale metabolic model of Bacillus akibai JCM 9157: 7 reactions and 3 genes.
The model file names no subsystems; reactions are grouped by the subsystem or pathway that their identifiers have in BiGG, VMH, KEGG or MetaCyc, so a group may be only a fragment of its pathway.

reaction | equation | compartment | EC | gene rule | PMID
4 hydroxyphenylacetate 3 monooxygenase FADH2 | FADH2 + O2 + 4-Hydroxyphenylacetate → FAD + H2O + 3-4-Dihydroxyphenylacetate | cytosol | 1.14.14.9 | WP_035667996.1 | -
3 4 dihydroxyphenylacetate 2 3 dioxygenase | O2 + 3-4-Dihydroxyphenylacetate → H+ + 2-Hydroxy-5-carboxymethylmuconate-Semialdehyde | cytosol | 1.13.11.15 | - | -
4 carboxy 2 hydroxymuconate 6 semialdehyde dehydrogenase | H2O + NAD+ + 2-Hydroxy-5-carboxymethylmuconate-Semialdehyde → 2 H+ + NADH + 5-Carboxymethyl-2-hydroxymuconate | cytosol | 1.2.1.60 | WP_035663614.1 | -
4 hydroxyphenylacetate 3 monooxygenase nadh | H+ + NADH + O2 + 4-Hydroxyphenylacetate → H2O + NAD+ + 3-4-Dihydroxyphenylacetate | cytosol | 1.14.14.9 | WP_035667996.1 | -
5 carboxy 2 oxohept 3 enedioate decarboxylation | H+ + 5-Carboxy-2-oxohept-3-enedioate → CO2 + 2-Hydroxyhepta-2-4-dienedioate | cytosol | - | WP_035666353.1 | -
2hh24dd hydratase | H2O + 2-Hydroxyhepta-2-4-dienedioate → 4-Hydroxy-2-ketopimelate | cytosol | - | - | -
4h2kpi Lyase | 4-Hydroxy-2-ketopimelate → Pyruvate + Succinic semialdehyde | cytosol | 4.1.2.52 | - | -

Genes: WP_035667996.1, WP_035663614.1, WP_035666353.1

Subsystem: 4 hydroxyphenylacetate catabolism